Organism: Secale cereale
Source: MapMan bin assignment (PLAZA 5.0)

Genes assigned to this bin (2):
- GWHGASIY040402
- GWHGASIY040406

MapMan bin: Multi-process regulation > UPR (Unfolded Protein Response) signalling > IRE1-bZIP60 pathway > transcription factor (bZIP60)
Identifier: 27.11.1.2
Parent bin: Multi-process regulation > UPR (Unfolded Protein Response) signalling > IRE1-bZIP60 pathway
